L-arginine biosynthesis in Flavobacterium succinicans

Class: Amino-acid biosynthesis. Proteins placed by automatic annotation (unreviewed entries).

Sub-pathway: N(2)-acetyl-L-ornithine from L-glutamate
Step 2 of 4: acetylglutamate kinase (EC 2.7.2.8). Genes: argB (SAMN05444143_107164, A0A1I4WXQ4)
  N-acetyl-L-glutamate + ATP = N-acetyl-L-glutamyl 5-phosphate + ADP [RHEA:14629]
Step 3 of 4: N-acetyl-gamma-glutamyl-phosphate reductase (EC 1.2.1.38). Genes: argC (SAMN05444143_107169, A0A1I4WYS9)
  N-acetyl-L-glutamate 5-semialdehyde + phosphate + NADP(+) = N-acetyl-L-glutamyl 5-phosphate + NADPH + H(+) [RHEA:21588]

Sub-pathway: carbamoyl phosphate from bicarbonate
Step 1 of 1: carbamoyl-phosphate synthase (glutamine-hydrolyzing) (EC 6.3.5.5). Genes: carA (FLB_23890, A0A199XN34), carA (SAMN05444143_101759, A0A1I4SC10)
  hydrogencarbonate + L-glutamine + 2 ATP + H2O = carbamoyl phosphate + L-glutamate + 2 ADP + phosphate + 2 H(+) [RHEA:18633]
  L-glutamine + H2O = L-glutamate + NH4(+) [RHEA:15889]

Sub-pathway: L-arginine from L-ornithine and carbamoyl phosphate
Step 3 of 3: argininosuccinate lyase (EC 4.3.2.1). Genes: argH (SAMN05444143_107162, A0A1I4WYD2)
  2-(N(omega)-L-arginino)succinate = fumarate + L-arginine [RHEA:24020]

Not placed at a step:
Member: N-succinylornithine carbamoyltransferase (EC 2.1.3.11). Genes: argF' (SAMN05444143_107165, A0A1I4WYB8)
  N(2)-succinyl-L-ornithine + carbamoyl phosphate = N(2)-succinyl-L-citrulline + phosphate + H(+) [RHEA:25884]
Other members. Genes: SAMN05444143_107171 (A0A1I4WYM2)
